Organism: Pandoraea faecigallinarum. Proteins placed by automatic annotation (unreviewed entries).

Sub-pathway: S-adenosyl-L-methionine from L-methionine
Step 1 of 1: methionine adenosyltransferase (EC 2.5.1.6). Genes: metK (AB870_12490, A0A0H3WVW2)
  L-methionine + ATP + H2O = S-adenosyl-L-methionine + phosphate + diphosphate [RHEA:21080]

Pathway: S-adenosyl-L-methionine biosynthesis (amino-acid biosynthesis) in Pandoraea faecigallinarum.
